TRNA-queuosine biosynthesis in Thomasclavelia spiroformis DSM 1552

Class: tRNA modification. Proteins placed by automatic annotation (unreviewed entries).

Member: tRNA-guanosine(34) preQ1 transglycosylase (EC 2.4.2.29). Genes: tgt (CLOSPI_01632, B1C319)
  7-aminomethyl-7-carbaguanine + guanosine(34) in tRNA = 7-aminomethyl-7-carbaguanosine(34) in tRNA + guanine [RHEA:24104]
Member: S-adenosylmethionine:tRNA ribosyltransferase-isomerase (EC 2.4.99.17). Genes: queA (CLOSPI_01631, B1C318)
  7-aminomethyl-7-carbaguanosine(34) in tRNA + S-adenosyl-L-methionine = epoxyqueuosine(34) in tRNA + adenine + L-methionine + 2 H(+) [RHEA:32155]
Member: epoxyqueuosine reductase (EC 1.17.99.6). Genes: queH (CLOSPI_01630, B1C317)
  epoxyqueuosine(34) in tRNA + AH2 = queuosine(34) in tRNA + A + H2O [RHEA:32159]
